Cobalamine/B12 biosynthesis in Aegicerativicinus sediminis SM2-F

Genome GCF_015476115.1 (Bacteroidota); 3 of 24 orthologous groups present.

- CysG, Uroporphyrinogen-III C-methyltransferase (COG0007; EC 2.1.1.107): ISU00_RS02570 (WP_228852474.1, 264 aa)
- CobL, Precorrin-6B methylase 2 (COG2242; EC 2.1.1.132): ISU00_RS12795 (WP_228851060.1, 281 aa)
- PduO, Cob(II)alamin adenosyltransferase (COG2096; EC 2.5.1.17): ISU00_RS12755 (WP_228851052.1, 191 aa)
Not found in this genome: CobF (COG2243), CobJ (COG1010), CobM (COG2875), CobK (COG2099), CobL (COG2241), CobH (COG2082), CobB (COG1797), CobN (COG1429), CobT2 (COG4547), BtuR (COG2109), CobQ (COG1492), CbiB (COG1270), CobY (COG2266), CobU (COG2087), CobS (COG0368), CbiK (COG4822), SirB (COG2138), CbiG (COG2073), CbiD (COG1903), CobT (COG2038), CbiZ (COG1865)
